sterol:steryl ester interconversion (yeast) in Halopteris paniculata
Subsystem of phaeogem Halopteris paniculata, a genome-scale metabolic model of Halopteris paniculata. It holds 4 reactions and 11 genes.

reaction | equation | compartment | EC | gene rule | PMID
RXN-15132: lanosterol O-acyltransferase | oleoyl-CoA + lanosterol -> coenzyme A + lanosteryl oleate | cytosol | - | (H_paniculata_contig25038_6816_1 and H_paniculata_contig51646_12492_1 and H_paniculata_contig16845_3834_1 and H_paniculata_contig45007_11327_1 and H_paniculata_contig20675_5370_1) or (H_paniculata_contig14752_2839_1) | -
RXN-15133: lanosterol esterase | lanosteryl oleate + H2O -> lanosterol + oleate + H+ | cytosol | - | (H_paniculata_contig8546_16520_1) or (H_paniculata_contig5263_12641_1 and H_paniculata_contig8546_16519_1) or (H_paniculata_contig4797_11873_1) or (H_paniculata_contig8546_16520_1 and H_paniculata_contig5263_12641_1 and H_paniculata_contig8546_16519_1) or (H_paniculata_contig435_11074_1) or (H_paniculata_contig8546_16520_1 and H_paniculata_contig435_11074_1 and H_paniculata_contig5263_12641_1 and H_paniculata_contig8546_16519_1) | -
RXN-15134: ergosterol O-acyltransferase | oleoyl-CoA + ergosterol -> ergosteryl oleate + coenzyme A | cytosol | - | (H_paniculata_contig25038_6816_1 and H_paniculata_contig51646_12492_1 and H_paniculata_contig16845_3834_1 and H_paniculata_contig45007_11327_1 and H_paniculata_contig20675_5370_1) or (H_paniculata_contig14752_2839_1) | -
RXN-15135: ergosterol esterase | ergosteryl oleate + H2O -> ergosterol + oleate + H+ | cytosol | - | (H_paniculata_contig8546_16520_1 and H_paniculata_contig5263_12641_1 and H_paniculata_contig8546_16519_1) or (H_paniculata_contig4797_11873_1) or (H_paniculata_contig8546_16520_1) or (H_paniculata_contig5263_12641_1 and H_paniculata_contig8546_16519_1) or (H_paniculata_contig435_11074_1) or (H_paniculata_contig8546_16520_1 and H_paniculata_contig435_11074_1 and H_paniculata_contig5263_12641_1 and H_paniculata_contig8546_16519_1) | -